Organism: Microscilla marina ATCC 23134. Proteins placed by automatic annotation (unreviewed entries).

Member: 3-deoxy-8-phosphooctulonate synthase (EC 2.5.1.55). Genes: M23134_07709 (A1ZYC5)
  D-arabinose 5-phosphate + phosphoenolpyruvate + H2O = 3-deoxy-alpha-D-manno-2-octulosonate-8-phosphate + phosphate [RHEA:14053]

Pathway: lipopolysaccharide biosynthesis (bacterial outer membrane biogenesis) in Microscilla marina ATCC 23134.
